One subsystem of EMBL GEMs Burkholderia pseudomallei K96243, a genome-scale metabolic model of Burkholderia pseudomallei K96243: 3 reactions and 3 genes.
The model file names no subsystems; reactions are grouped by the subsystem or pathway that their identifiers have in BiGG, VMH, KEGG or MetaCyc, so a group may be only a fragment of its pathway.

reaction | equation | compartment | EC | gene rule | PMID
Acyl Carrier Protein Synthase | CoA + H2O → 2 H+ + Pantetheine 4'-phosphate + Adenosine 3',5'-bisphosphate | cytosol | 3.6.1.- | YP_109081.1 | -
2C-methyl-D-erythritol 2,4 cyclodiphosphate dehydratase | 2-C-methyl-D-erythritol 2,4-cyclodiphosphate + H+ + Ferredoxin (reduced form 4:2) → 1-hydroxy-2-methyl-2-(E)-butenyl 4-diphosphate + H2O + Ferredoxin (oxidized form 4:2) | cytosol | - | YP_108133.1 | -
Phosphopantothenate-cysteine ligase | D-4'-Phosphopantothenate + CTP + L-Cysteine → N-((R)-4-Phosphopantothenoyl)-L-cysteine + CDP + H+ + Phosphate | cytosol | 6.3.2.5 | YP_107531.1 | -

Genes: YP_109081.1, YP_108133.1, YP_107531.1

Subsystem: Vitamins and Cofactor Biosynthesis